Fatty acid elongation in Encephalitozoon intestinalis (strain ATCC 50506)
Subsystem of Path2Models BMID000000142377, a genome-scale metabolic model of Encephalitozoon intestinalis (strain ATCC 50506). It holds 9 reactions and 4 genes.
The model assigns no subsystems; reactions are grouped by the KEGG pathway of their KEGG reaction, so a group may be only a fragment of its pathway. Arrows are two-way because the pipeline did not curate directions.

- H(+) + NADPH + 3-oxo-fatty acyl-CoA <=> NADP(+) + (R)-3-hydroxyacyl-CoA in the intracellular. (3R)-3-Hydroxyacyl-CoA:NADP+ oxidoreductase (EC 1.1.1.330, 1.1.1.36), encoded by Eint_081150.
- H2O + trans-2,3-didehydroacyl-CoA <=> (S)-3-hydroxyacyl-CoA in the intracellular. (3S)-3-Hydroxyacyl-CoA hydro-lyase (EC 4.2.1.134, 4.2.1.17, 4.2.1.74), encoded by Eint_051490.
- CoA + 3-oxohexanoyl-CoA <=> acetyl-CoA(4-) + butanoyl-CoA in the intracellular. butanoyl-CoA:acetyl-CoA C-butanoyltransferase (EC 2.3.1.155, 2.3.1.16, 2.3.1.9), encoded by Eint_060870.
- CoA + 3-oxooctanoyl-CoA <=> acetyl-CoA(4-) + hexanoyl-CoA in the intracellular. Hexanoyl-CoA:acetyl-CoA C-acyltransferase (EC 2.3.1.155, 2.3.1.16, 2.3.1.9), encoded by Eint_060870.
- CoA + 3-oxodecanoyl-CoA <=> acetyl-CoA(4-) + octanoyl-CoA(4-) in the intracellular. Octanoyl-CoA:acetyl-CoA C-acyltransferase (EC 2.3.1.155, 2.3.1.16, 2.3.1.9), encoded by Eint_060870.
- CoA + 3-oxolauroyl-CoA <=> acetyl-CoA(4-) + decanoyl-CoA in the intracellular. Decanoyl-CoA:acetyl-CoA C-acyltransferase (EC 2.3.1.155, 2.3.1.16, 2.3.1.9), encoded by Eint_060870.
- CoA + 3-oxotetradecanoyl-CoA <=> acetyl-CoA(4-) + lauroyl-CoA(4-) in the intracellular. Lauroyl-CoA:acetyl-CoA C-acyltransferase (EC 2.3.1.155, 2.3.1.16, 2.3.1.9), encoded by Eint_060870.
- CoA + 3-oxopalmitoyl-CoA(4-) <=> acetyl-CoA(4-) + myristoyl-CoA(4-) in the intracellular. myristoyl-CoA:acetylCoA C-myristoyltransferase (EC 2.3.1.155, 2.3.1.16, 2.3.1.9), encoded by Eint_060870.
- H2O + palmitoyl-CoA <=> H(+) + palmitate + CoA in the intracellular. Palmitoyl-CoA hydrolase (EC 3.1.2.2, 3.1.2.22), encoded by Eint_100850.